DUMP biosynthesis in Corynebacterium humireducens NBRC 106098 = DSM 45392

Class: Pyrimidine metabolism. Proteins placed by automatic annotation (unreviewed entries).

Sub-pathway: dUMP from dCTP
Step 1 of 1: dCTP deaminase (dUMP-forming) (EC 3.5.4.30). Genes: dcd (B842_11900, A0A0B5D5D0)
  dCTP + 2 H2O = dUMP + NH4(+) + diphosphate [RHEA:19205]

Sub-pathway: dUMP from dCTP (dUTP route)
Step 2 of 2: dUTP diphosphatase (EC 3.6.1.23). Genes: dut (B842_07550, A0A0B5DC70)
  dUTP + H2O = dUMP + diphosphate + H(+) [RHEA:10248]
